Organism: Acidianus ambivalens. Proteins placed by automatic annotation (unreviewed entries).

Member: tRNA uracil 4-sulfurtransferase (EC 2.8.1.4). Genes: thiI (D1866_07295, A0A650CVC1)
  [ThiI sulfur-carrier protein]-S-sulfanyl-L-cysteine + a uridine in tRNA + 2 reduced [2Fe-2S]-[ferredoxin] + ATP + H(+) = [ThiI sulfur-carrier protein]-L-cysteine + a 4-thiouridine in tRNA + 2 oxidized [2Fe-2S]-[ferredoxin] + AMP + diphosphate [RHEA:24176]
  [ThiS sulfur-carrier protein]-C-terminal Gly-Gly-AMP + S-sulfanyl-L-cysteinyl-[cysteine desulfurase] + AH2 = [ThiS sulfur-carrier protein]-C-terminal-Gly-aminoethanethioate + L-cysteinyl-[cysteine desulfurase] + A + AMP + 2 H(+) [RHEA:43340]
Member: sulfide-dependent adenosine diphosphate thiazole synthase (EC 2.4.2.59). Genes: thi4 (D1866_11245, A0A650CXD7)
  hydrogen sulfide + glycine + NAD(+) = ADP-5-ethyl-4-methylthiazole-2-carboxylate + nicotinamide + 3 H2O + H(+) [RHEA:55704]

Pathway: thiamine diphosphate biosynthesis (cofactor biosynthesis) in Acidianus ambivalens.
